Organism: Paucilactobacillus oligofermentans DSM 15707, genome GCF_900015005.1 (Bacilli); 2 of 8 orthologous groups of one pathway present.

- PdxB, 4-phosphoerythronate dehydrogenase (COG1052; EC 1.1.1.290): LACOL_RS00555 (WP_057890128.1, 324 aa), LACOL_RS02020 (WP_057889847.1, 328 aa), LACOL_RS02265 (WP_057889802.1, 320 aa), LACOL_RS05460 (WP_057890430.1, 332 aa)
- pdxK, Pyridoxal/pyridoxine/pyridoxamine kinase (COG2240; EC 2.7.1.35): LACOL_RS00845 (WP_057890073.1, 285 aa)
Not found in this genome: dxs (COG1154), pdxA (COG1995), pdxJ (COG0854), pdxH (COG0259), SNZ1 (COG0214), SNZ2 (COG0311)

Pathway or system: Pyridoxal phosphate biosynthesis.
